# Cardiac Conduction Defect, Nonprogressive

Organism: Mus musculus
Source: Rat Genome Database disease ontology annotations
Evidence codes: ISO sequence orthology

Genes annotated directly (1):
- Scn5a (sodium channel, voltage-gated, type V, alpha): ISO from ClinVar PMID:11234013

Identifier: DOID:9006508
Parent terms: is a Cardiac Arrhythmias
